Pathway: Chloroalkane and chloroalkene degradation - Rahnella bonaserana
KEGG pathway rbon00625
Organism: Rahnella bonaserana (Prokaryotes > Bacteria > Enterobacteria > Rahnella)
Derived from the reference map by orthology, which does not show that the pathway is active here.
Class: Metabolism > Xenobiotics biodegradation and metabolism

[Reactions]
Chloroacetic acid => Glycolate. Chloroacetic acid + H2O <=> Glycolate + Hydrochloric acid (R05287, EC 3.8.1.3). Catalysed by haloacetate dehalogenase: QNM34_07130.
trans-3-Chloro-2-propene-1-ol => trans-3-Chloroallyl aldehyde. trans-3-Chloro-2-propene-1-ol + NAD+ <=> trans-3-Chloroallyl aldehyde + NADH + H+ (R05233, EC 1.1.1.1). Catalysed by S-(hydroxymethyl)glutathione dehydrogenase / alcohol dehydrogenase: QNM34_07245; alcohol dehydrogenase: yiaY (QNM34_17605), fucO (QNM34_19575).
cis-3-Chloro-2-propene-1-ol => cis-3-Chloroallyl aldehyde. cis-3-Chloro-2-propene-1-ol + NAD+ <=> cis-3-Chloroallyl aldehyde + NADH + H+ (R05234, EC 1.1.1.1). Catalysed by S-(hydroxymethyl)glutathione dehydrogenase / alcohol dehydrogenase: QNM34_07245; alcohol dehydrogenase: yiaY, fucO.
